Coenzyme metabolism > iron-sulfur cluster assembly machinery > mitochondrial ISC system > assembly phase > adrenodoxin
Setaria viridis, MapMan bin assignment (PLAZA 5.0)

Identifier: 7.11.2.1.5
Parent bin: Coenzyme metabolism > iron-sulfur cluster assembly machinery > mitochondrial ISC system > assembly phase

Genes assigned to this bin (2):
- LOC117842086 (uncharacterized LOC117842086)
- LOC117852153 (uncharacterized LOC117852153)
